# Protein biosynthesis > ribosome biogenesis > small ribosomal subunit (SSU) > SSU proteome > component RPS14

Organism: Triticum turgidum
Source: MapMan bin assignment (PLAZA 5.0)

Genes assigned to this bin (6):
TRITD2Av1G179640 TRITD7Bv1G191350 TRITD6Av1G045990 TRITD2Bv1G148350 TRITD6Bv1G058930 TRITD7Av1G242500

Identifier: 17.1.3.1.15
Parent bin: Protein biosynthesis > ribosome biogenesis > small ribosomal subunit (SSU) > SSU proteome
